One subsystem of Flavobacterium_sp_S1_bc01_testmultiplegenomes (TheMEMOLab/SalmonMicrobialGenomeAtlas_SMGA), a genome-scale metabolic model of Flavobacterium sp. S1: 3 reactions and 3 genes.

- Guanine + 5-Phospho-alpha-D-ribose 1-diphosphate => GMP + Diphosphate in the cytosol. Guanine Phosphoribosyltransferase (EC 2.4.2.22, 2.4.2.7, 2.4.2.8), encoded by Flavobacterium_sp._S1_bc01__testmultiplegenomes.RAST.CDS.907.
- Hypoxanthine + 5-Phospho-alpha-D-ribose 1-diphosphate => IMP + Diphosphate in the cytosol. Hypoxanthine Phosphoribosyltransferase (Hypoxanthine) (EC 2.4.2.8), encoded by Flavobacterium_sp._S1_bc01__testmultiplegenomes.RAST.CDS.907.
- 5-Phospho-alpha-D-ribose 1-diphosphate + uracil => Diphosphate + UMP in the cytosol. uracil phosphoribosyltransferase (EC 2.4.2.9), encoded by Flavobacterium_sp._S1_bc01__testmultiplegenomes.RAST.CDS.3522 and Flavobacterium_sp._S1_bc01__testmultiplegenomes.RAST.CDS.1531.

Subsystem: Nucleotide salvage pathway